Glyoxylate cycle in Anoxybacillus kestanbolensis

Class: Carbohydrate metabolism. Proteins placed by automatic annotation (unreviewed entries).

Sub-pathway: (S)-malate from isocitrate
Step 2 of 2: malate synthase (EC 2.3.3.9). Genes: glcB (BO219_02555, A0A1V3FRS4)
  glyoxylate + acetyl-CoA + H2O = (S)-malate + CoA + H(+) [RHEA:18181]
